A KEGG organism pathway
Organism: Streptomyces fildesensis DSM 41987 (Prokaryotes > Bacteria > Actinomycetota > Kitasatosporales)
The steps and any description are KEGG's general ones. This genome's genes are matched to them by orthology.
Only part of this genome's gene assignments is listed here.

## Genes
- ACQFX6_37320: ATP-binding protein [K13525]

Name of this pathway: Protein processing in endoplasmic reticulum - Streptomyces fildesensis DSM 41987
KEGG pathway sfil04141
Class: Genetic Information Processing > Folding, sorting and degradation
